A KEGG organism pathway
Organism: Bufo gargarizans (Asiatic toad) (Eukaryotes > Animals > Amphibians > Anura)
The steps and any description are KEGG's general ones. This genome's genes are matched to them by orthology.

[Reactions]
- Phosphatidylcholine <=> Arachidonate. Phosphatidylcholine + H2O <=> 1-Acyl-sn-glycero-3-phosphocholine + Arachidonate (R01317, EC 3.1.1.4). Catalysed by secretory phospholipase A2: 122920073, 122920277, 122926103, 122926786, 122929054, PROCA1 (122931693), PLA2G1B (122934152), PLA2G12B (122941213), PLA2G10 (122945293), PLA2G12A (122946635); phospholipase B1, membrane-associated: PLB1 (122935553); cytosolic phospholipase A2: 122921592, 122921654, PLA2G4F (122921712), PLA2G4C (122924127), PLA2G4A (122943882); calcium-independent phospholipase A2: PLA2G6 (122943158); HRAS-like suppressor 3: 122920366, 122920403.
- Arachidonate => Prostaglandin G2. Arachidonate + 2 Oxygen <=> Prostaglandin G2 (R01590, EC 1.14.99.1). Catalysed by prostaglandin-endoperoxide synthase 1: PTGS1 (122919494); prostaglandin-endoperoxide synthase 2: PTGS2 (122943666).
- Prostaglandin G2 => Prostaglandin H2. Prostaglandin H2 + Acceptor + H2O <=> Prostaglandin G2 + Reduced acceptor (R00073, EC 1.14.99.1). Catalysed by prostaglandin-endoperoxide synthase 1: PTGS1; prostaglandin-endoperoxide synthase 2: PTGS2.
- Prostaglandin F2alpha => 15-Keto-prostaglandin F2alpha. Prostaglandin F2alpha + NAD+ <=> 15-Keto-prostaglandin F2alpha + NADH + H+ (R02683, EC 1.1.1.141). Catalysed by 15-hydroxyprostaglandin dehydrogenase (NAD): HPGD (122940603).
- Prostaglandin H2 <=> Prostaglandin E2 (R02265, EC 5.3.99.3). Catalysed by microsomal prostaglandin-E synthase 2: PTGES2 (122946201); microsomal prostaglandin-E synthase 1: PTGES (122946733); cytosolic prostaglandin-E synthase: PTGES3 (122931565).
- Prostaglandin E2 => (5Z,13E)-11alpha-Hydroxy-9,15-dioxoprost-5,13-dienoate. Prostaglandin E2 + NAD+ <=> (5Z,13E)-11alpha-Hydroxy-9,15-dioxoprost-5,13-dienoate + NADH + H+ (R02580, EC 1.1.1.141). Catalysed by 15-hydroxyprostaglandin dehydrogenase (NAD): HPGD.
- (5Z,13E)-11alpha-Hydroxy-9,15-dioxoprost-5,13-dienoate => (5Z)-11alpha-Hydroxy-9,15-dioxoprostanoate. (5Z)-11alpha-Hydroxy-9,15-dioxoprostanoate + NAD+ <=> (5Z,13E)-11alpha-Hydroxy-9,15-dioxoprost-5,13-dienoate + NADH + H+ (R04556, EC 1.3.1.48). Catalysed by prostaglandin reductase 3: PTGR3 (122938928); prostaglandin reductase 1: 122921374, 122921397, 122921419, 122921450, 122932067, 122932077, 122932109, 122932156, 122932163, 122932172; prostaglandin reductase 2: PTGR2 (122921774).
- (5Z,13E)-11alpha-Hydroxy-9,15-dioxoprost-5,13-dienoate => (5Z)-11alpha-Hydroxy-9,15-dioxoprostanoate. (5Z)-11alpha-Hydroxy-9,15-dioxoprostanoate + NADP+ <=> (5Z,13E)-11alpha-Hydroxy-9,15-dioxoprost-5,13-dienoate + NADPH + H+ (R04557, EC 1.3.1.48). Catalysed by prostaglandin reductase 3: PTGR3; prostaglandin reductase 1: 122921374, 122921397, 122921419, 122921450, 122932067, 122932077, 122932109, 122932156, 122932163, 122932172; prostaglandin reductase 2: PTGR2.
- Prostaglandin E2 => Prostaglandin F2alpha. Prostaglandin F2alpha + NADP+ <=> Prostaglandin E2 + NADPH + H+ (R02581, EC 1.1.1.184, 1.1.1.189). Catalysed by carbonyl reductase 1: 122933033, 122933036, 122933038, 122933039, 122933041, 122933043.
- Prostaglandin H2 <=> Prostaglandin D2 (R02266, EC 5.3.99.2). Catalysed by prostaglandin-H2 D-isomerase: 122919652, 122919882; prostaglandin-H2 D-isomerase / glutathione transferase: HPGDS (122925492).
- Prostaglandin H2 <=> Prostaglandin I2 (R02267, EC 5.3.99.4). Catalysed by prostacyclin synthase: PTGIS (122940309).
- Prostaglandin H2 <=> Thromboxane A2 (R02268, EC 5.3.99.5). Catalysed by thromboxane-A synthase: TBXAS1 (122928471).
- Prostaglandin H2 => Prostaglandin F2alpha. Thioredoxin + Prostaglandin H2 <=> Thioredoxin disulfide + Prostaglandin F2alpha (R09506, EC 1.11.1.20). Catalysed by prostamide/prostaglandin F2alpha synthase: PRXL2B (122926843).
- 15(S)-HPETE => (15S)-15-Hydroxy-5,8,11-cis-13-trans-eicosatetraenoate. 2 Glutathione + 15(S)-HPETE <=> Glutathione disulfide + (15S)-15-Hydroxy-5,8,11-cis-13-trans-eicosatetraenoate + H2O (R07035, EC 1.11.1.12). Catalysed by phospholipid-hydroperoxide glutathione peroxidase: GPX4 (122920161).
- 15(S)-HPETE <=> 15H-11,12-EETA (R07042, EC 1.14.14.1). Catalysed by cytochrome P450 family 2 subfamily C: 122923772, 122923881, 122940043, 122941761, 122945938, 122946510.
- 15(S)-HPETE <=> 11H-14,15-EETA (R07043, EC 1.14.14.1). Catalysed by cytochrome P450 family 2 subfamily C: 122923772, 122923881, 122940043, 122941761, 122945938, 122946510.
- Arachidonate => 5(S)-HPETE. Arachidonate + Oxygen <=> 5(S)-HPETE (R01595, EC 1.13.11.34). Catalysed by arachidonate 5-lipoxygenase: ALOX5 (122940049).
- 5(S)-HPETE => Leukotriene A4. 5(S)-HPETE <=> Leukotriene A4 + H2O (R03058, EC 1.13.11.34). Catalysed by arachidonate 5-lipoxygenase: ALOX5.
- Leukotriene A4 => Leukotriene B4. Leukotriene A4 + H2O <=> Leukotriene B4 (R03057, EC 3.3.2.6). Catalysed by leukotriene-A4 hydrolase: 122925883, LTA4H (122928089).
- Leukotriene B4 => 12-Keto-leukotriene B4. Leukotriene B4 + NAD+ <=> 12-Keto-leukotriene B4 + H+ + NADH (R03863, EC 1.3.1.48). Catalysed by prostaglandin reductase 3: PTGR3; prostaglandin reductase 1: 122921374, 122921397, 122921419, 122921450, 122932067, 122932077, 122932109, 122932156, 122932163, 122932172; prostaglandin reductase 2: PTGR2.
- Leukotriene B4 => 12-Keto-leukotriene B4. Leukotriene B4 + NADP+ <=> 12-Keto-leukotriene B4 + H+ + NADPH (R03864, EC 1.3.1.48). Catalysed by prostaglandin reductase 3: PTGR3; prostaglandin reductase 1: 122921374, 122921397, 122921419, 122921450, 122932067, 122932077, 122932109, 122932156, 122932163, 122932172; prostaglandin reductase 2: PTGR2.
- Leukotriene A4 => Leukotriene C4. Leukotriene A4 + Glutathione <=> Leukotriene C4 (R03059, EC 4.4.1.20). Catalysed by leukotriene-C4 synthase: LTC4S (122926480), 122928284.
- Leukotriene C4 => Leukotriene D4. Leukotriene C4 + H2O <=> Leukotriene D4 + L-Glutamate (R09875, EC 3.4.19.14). Catalysed by gamma-glutamyltranspeptidase / glutathione hydrolase / leukotriene-C4 hydrolase: GGT1 (122924426), GGT5 (122934254).
- 5(S)-HPETE => 5(S)-HETE. 2 Glutathione + 5(S)-HPETE <=> Glutathione disulfide + 5(S)-HETE + H2O (R07034, EC 1.11.1.12). Catalysed by phospholipid-hydroperoxide glutathione peroxidase: GPX4.
- 12(S)-HPETE <=> Hepoxilin A3 (R07039, EC 5.4.4.7). Catalysed by hydroperoxy icosatetraenoate dehydratase/isomerase: 122924120.
- 12(S)-HPETE <=> Hepoxilin B3 (R07040, EC 5.4.4.7). Catalysed by hydroperoxy icosatetraenoate dehydratase/isomerase: 122924120.
- 12(S)-HPETE => 12(S)-HETE. 2 Glutathione + 12(S)-HPETE <=> Glutathione disulfide + 12(S)-HETE + H2O (R13043, EC 1.11.1.12). Catalysed by phospholipid-hydroperoxide glutathione peroxidase: GPX4.
- 12(S)-HPETE => 12-OxoETE. 12(S)-HPETE <=> 12-OxoETE + H2O (R13045, EC 4.2.1.152). Catalysed by hydroperoxy icosatetraenoate dehydratase/isomerase: 122924120.
- 12(R)-HPETE => 12-OxoETE. 12(R)-HPETE <=> 12-OxoETE + H2O (R13044, EC 4.2.1.152). Catalysed by hydroperoxy icosatetraenoate dehydratase/isomerase: 122924120.
- Arachidonate => 20-HETE. Arachidonate + [Reduced NADPH---hemoprotein reductase] + Oxygen <=> 20-HETE + [Oxidized NADPH---hemoprotein reductase] + H2O (R07041, EC 1.14.14.80). Catalysed by long-chain fatty acid omega-monooxygenase: 122943901.
- Arachidonate => 19(S)-HETE. Arachidonate + [Reduced NADPH---hemoprotein reductase] + Oxygen <=> 19(S)-HETE + [Oxidized NADPH---hemoprotein reductase] + H2O (R07046, EC 1.14.14.80). Catalysed by long-chain fatty acid omega-monooxygenase: 122943901.
- Arachidonate => 14,15-EET. Arachidonate + Oxygen + NADPH + H+ <=> 14,15-EET + NADP+ + H2O (R07048, EC 1.14.14.1). Catalysed by cytochrome P450 family 2 subfamily C: 122923772, 122923881, 122940043, 122941761, 122945938, 122946510.
- 14,15-EET => 14,15-DHET. 14,15-EET + H2O <=> 14,15-DHET (R07108, EC 3.3.2.10). Catalysed by soluble epoxide hydrolase / lipid-phosphate phosphatase: EPHX2 (122934206).
- Arachidonate => 11,12-EET. Arachidonate + Oxygen + NADPH + H+ <=> 11,12-EET + NADP+ + H2O (R07050, EC 1.14.14.1). Catalysed by cytochrome P450 family 2 subfamily C: 122923772, 122923881, 122940043, 122941761, 122945938, 122946510.
- 11,12-EET => 11,12-DHET. 11,12-EET + H2O <=> 11,12-DHET (R07109, EC 3.3.2.10). Catalysed by soluble epoxide hydrolase / lipid-phosphate phosphatase: EPHX2.
- Arachidonate => 8,9-EET. Arachidonate + Oxygen + NADPH + H+ <=> 8,9-EET + NADP+ + H2O (R07051, EC 1.14.14.1). Catalysed by cytochrome P450 family 2 subfamily C: 122923772, 122923881, 122940043, 122941761, 122945938, 122946510.
- 8,9-EET => 8,9-DHET. 8,9-EET + H2O <=> 8,9-DHET (R07110, EC 3.3.2.10). Catalysed by soluble epoxide hydrolase / lipid-phosphate phosphatase: EPHX2.
- Arachidonate => 5,6-EET. Arachidonate + Oxygen + NADPH + H+ <=> 5,6-EET + NADP+ + H2O (R07052, EC 1.14.14.1). Catalysed by cytochrome P450 family 2 subfamily C: 122923772, 122923881, 122940043, 122941761, 122945938, 122946510.
- 5,6-EET => 5,6-DHET. 5,6-EET + H2O <=> 5,6-DHET (R07111, EC 3.3.2.10). Catalysed by soluble epoxide hydrolase / lipid-phosphate phosphatase: EPHX2.
- Arachidonate => 16(R)-HETE. Arachidonate + Oxygen + NADPH + H+ <=> 16(R)-HETE + NADP+ + H2O (R07054, EC 1.14.14.1). Catalysed by cytochrome P450 family 2 subfamily C: 122923772, 122923881, 122940043, 122941761, 122945938, 122946510.

This pathway is Arachidonic acid metabolism - Bufo gargarizans (Asiatic toad).
KEGG pathway bgar00590
Class: Metabolism > Lipid metabolism
